Lipid metabolism > fatty acid biosynthesis > plastidial fatty acid synthase (ptFAS) system
Lonicera japonica, MapMan bin assignment (PLAZA 5.0)

Identifier: 5.1.4
Parent bin: Lipid metabolism > fatty acid biosynthesis
Child terms with annotated genes: Lipid metabolism > fatty acid biosynthesis > plastidial fatty acid synthase (ptFAS) system > acyl carrier protein (ptACP) (6); Lipid metabolism > fatty acid biosynthesis > plastidial fatty acid synthase (ptFAS) system > ketoacyl-ACP synthase (ptKAS) activities (5); Lipid metabolism > fatty acid biosynthesis > plastidial fatty acid synthase (ptFAS) system > hydroxyacyl-ACP dehydratase (ptHD) (1); Lipid metabolism > fatty acid biosynthesis > plastidial fatty acid synthase (ptFAS) system > ketoacyl-ACP reductase (KAR) (3); Lipid metabolism > fatty acid biosynthesis > plastidial fatty acid synthase (ptFAS) system > enoyl-ACP reductase (ER) (4); Lipid metabolism > fatty acid biosynthesis > plastidial fatty acid synthase (ptFAS) system > elongation of exogenous fatty acid chains (1); Lipid metabolism > fatty acid biosynthesis > plastidial fatty acid synthase (ptFAS) system > termination of fatty acid chains (4)

Lipid metabolism > fatty acid biosynthesis > plastidial fatty acid synthase (ptFAS) system > acyl carrier protein (ptACP) (6):
Lj3A811T82, Lj5A89T43, Lj6A668T52, Lj9A536T70, Lj9A536T71, Lj9C485T6

Lipid metabolism > fatty acid biosynthesis > plastidial fatty acid synthase (ptFAS) system > ketoacyl-ACP synthase (ptKAS) activities (5):
- Lj7A690T50
- Lj8A205G37
- Lj8C258T8
- Lj8C337T1
- Lj4C919T3

Lipid metabolism > fatty acid biosynthesis > plastidial fatty acid synthase (ptFAS) system > hydroxyacyl-ACP dehydratase (ptHD) (1):
- Lj5C241T2

Lipid metabolism > fatty acid biosynthesis > plastidial fatty acid synthase (ptFAS) system > ketoacyl-ACP reductase (KAR) (3):
Lj3A1064T101, Lj9C476G5, Lj6C821G11

Lipid metabolism > fatty acid biosynthesis > plastidial fatty acid synthase (ptFAS) system > enoyl-ACP reductase (ER) (4):
- Lj2A367T23
- Lj2A671T17
- Lj6A647T19
- Lju124A26G37

Lipid metabolism > fatty acid biosynthesis > plastidial fatty acid synthase (ptFAS) system > elongation of exogenous fatty acid chains (1):
- Lj3C353G5

Lipid metabolism > fatty acid biosynthesis > plastidial fatty acid synthase (ptFAS) system > termination of fatty acid chains (4):
Lj2A1126T37 Lj7A640G25 Lj1A89G64 Lj9A480T86
